DNA replication - Mogibacterium neglectum
KEGG pathway mnl03030
Organism: Mogibacterium neglectum (Prokaryotes > Bacteria > Clostridia > Mogibacterium)
Projected from a reference pathway through KEGG orthologs, so not all of it need apply to this organism.
Only part of this genome's gene assignments is listed here.
Class: Genetic Information Processing > Replication and repair

A complex network of interacting proteins and enzymes is required for DNA replication. Generally, DNA replication follows a multistep enzymatic pathway. At the DNA replication fork, a DNA helicase (DnaB or MCM complex) precedes the DNA synthetic machinery and unwinds the duplex parental DNA in cooperation with the SSB or RPA. On the leading strand, replication occurs continuously in a 5 to 3 direction, whereas on the lagging strand, DNA replication occurs discontinuously by synthesis and joining of short Okazaki fragments. In prokaryotes, the leading strand replication apparatus consists of a DNA polymerase (pol III core), a sliding clamp (beta), and a clamp loader (gamma delta complex). The DNA primase (DnaG) is needed to form RNA primers. Normally, during replication of the lagging-strand DNA template, an RNA primer is removed either by an RNase H or by the 5 to 3 exonuclease activity of DNA pol I, and the DNA ligase joins the Okazaki fragments. In eukaryotes, three DNA polymerases (alpha, delta, and epsilon) have been identified. DNA primase forms a permanent complex with DNA polymerase alpha. PCNA and RFC function as a clamp and a clamp loader. FEN 1 and RNase H1 remove the RNA from the Okazaki fragments and DNA ligase I joins the DNA.

Genes
- ligA (QU661_01755): DNA ligase (NAD+) [K01972; EC 6.5.1.2]
- dnaB (QU661_08200): replicative DNA helicase [K02314; EC 5.6.2.3]
- dnaG (QU661_04415): DNA primase [K02316; EC 2.7.7.101]
- polA (QU661_04370): DNA polymerase I [K02335; EC 2.7.7.7]
- dnaN (QU661_00020): DNA polymerase III subunit beta [K02338; EC 2.7.7.7]
- holA (QU661_03205): DNA polymerase III subunit delta [K02340; EC 2.7.7.7]
- dnaX (QU661_07165): DNA polymerase III subunit gamma/tau [K02343; EC 2.7.7.7]
